Organism: Malus domestica
Source: MapMan bin assignment (PLAZA 5.0)

Fatty acyl omega-hydroxylase (6):
MD11G1079600, MD06G1086100, MD01G1064900, MD14G1107200, MD03G1073600, MD07G1135500

Fatty acyl in-chain hydroxylase (2):
MD07G1068700, MD02G1247800

Very-long-chain fatty acyl omega-hydroxylase (2):
MD02G1296000, MD13G1004700

Omega-hydroxy fatty acyl dehydrogenase (1):
MD09G1193200

Monoacylglyceryl ester monomer biosynthesis (3):
MD01G1136800, MD07G1136200, MD07G1201800

Acyl-reduction pathway (8):
MD11G1161800, MD03G1141600, MD11G1171600, MD03G1141800, MD07G1289400, MD03G1141700, MD03G1141400, MD10G1066600

Alkane-forming pathway (15):
MD12G1013300, MD10G1164300, MD07G1086200, MD05G1175200, MD01G1226000, MD13G1059800, MD16G1059300, MD00G1019100, MD00G1035900, MD14G1010800, MD07G1296500, MD07G1155300, MD02G1226900, MD13G1273200, MD04G1006200

MapMan bin: Cell wall organisation > cutin and suberin > cuticular lipid formation
Identifier: 21.9.1
Parent bin: Cell wall organisation > cutin and suberin
Child terms with annotated genes: Cell wall organisation > cutin and suberin > cuticular lipid formation > fatty acyl omega-hydroxylase (CYP86A) (6); Cell wall organisation > cutin and suberin > cuticular lipid formation > fatty acyl in-chain hydroxylase (2); Cell wall organisation > cutin and suberin > cuticular lipid formation > very-long-chain fatty acyl omega-hydroxylase (CYP86B) (2); Cell wall organisation > cutin and suberin > cuticular lipid formation > omega-hydroxy fatty acyl dehydrogenase (1); Cell wall organisation > cutin and suberin > cuticular lipid formation > monoacylglyceryl ester monomer biosynthesis (3); Cell wall organisation > cutin and suberin > cuticular lipid formation > acyl-reduction pathway (8); Cell wall organisation > cutin and suberin > cuticular lipid formation > alkane-forming pathway (15)
